EMBL GEMs Mediterranea massiliensis Marseille P2645: Starch and sucrose metabolism
Organism: Mediterranea massiliensis Marseille P2645
3 reactions and 4 genes.
The model file names no subsystems; reactions are grouped by the subsystem or pathway that their identifiers have in BiGG, VMH, KEGG or MetaCyc, so a group may be only a fragment of its pathway.

- H2O + Cellobiose → 2 D-Glucose in the cytosol. Beta-glucosidase (EC 3.2.1.74), encoded by BQ7483_RS00815 or BQ7483_RS14515.
- H2O + Maltose → 2 D-Glucose in the cytosol. Alpha glucosidase (EC 3.2.1.20), encoded by BQ7483_RS01470.
- Maltose + Phosphate → D-Glucose + Beta D Glucose 1 phosphate in the cytosol. Maltose phosphorylase (EC 2.4.1.8), encoded by BQ7483_RS11375.